Path2Models BMID000000141714: D-Arginine and D-ornithine metabolism
Organism: Anoxybacillus flavithermus (strain DSM 21510 / WK1)
1 reaction.
The model assigns no subsystems; reactions are grouped by the KEGG pathway of their KEGG reaction, so a group may be only a fragment of its pathway. Arrows are two-way because the pipeline did not curate directions.

- L-ornithinium(1+) <=> D-ornithinium(1+) in the intracellular. ornithine racemase (EC 5.1.1.10, 5.1.1.12, 5.1.1.9), no gene assigned.